Organism: Marinobacter daqiaonensis. Proteins placed by automatic annotation (unreviewed entries).

Sub-pathway: GMP from XMP (L-Gln route)
Step 1 of 1: GMP synthase (glutamine-hydrolyzing) (EC 6.3.5.2). Genes: guaA (SAMN05216203_0733, A0A1I6H1H1)
  XMP + L-glutamine + ATP + H2O = GMP + L-glutamate + AMP + diphosphate + 2 H(+) [RHEA:11680]

Pathway: GMP biosynthesis (purine metabolism) in Marinobacter daqiaonensis.
